Molybdopterin biosynthesis in Microbacterium lacticum

Class: Cofactor biosynthesis. Proteins placed by automatic annotation (unreviewed entries).

Member: molybdopterin molybdotransferase (EC 2.10.1.1). Genes: FHX68_1553 (A0A543KUU2)
  adenylyl-molybdopterin + molybdate = Mo-molybdopterin + AMP + H(+) [RHEA:35047]
Member: GTP 3',8-cyclase (EC 4.1.99.22). Genes: moaA (FHX68_1545, A0A4Y3URL4)
  GTP + AH2 + S-adenosyl-L-methionine = (8S)-3',8-cyclo-7,8-dihydroguanosine 5'-triphosphate + 5'-deoxyadenosine + L-methionine + A + H(+) [RHEA:49576]
Member: cyclic pyranopterin monophosphate synthase (EC 4.6.1.17). Genes: moaC (FHX68_1554, A0A4Y3UNT5)
  (8S)-3',8-cyclo-7,8-dihydroguanosine 5'-triphosphate = cyclic pyranopterin phosphate + diphosphate [RHEA:49580]
Other members. Genes: FHX68_1559 (A0A4Y3UMD7)
